Reactions with no subsystem in Aquamicrobium aerolatum DSM 21857
Subsystem of EMBL GEMs Aquamicrobium aerolatum DSM 21857, a genome-scale metabolic model of Aquamicrobium aerolatum DSM 21857. It holds 14 reactions and 9 genes.

1. Alcohol dehydrogenase (propanol) (ALCD3), EC 1.1.1.202
   NAD+ + 1-Propanol <=> H+ + NADH + Propanal  (cytosol)
   Genes: WP_091520689.1

2. 3 hydroxyacyl CoA dehydratase  3 hydroxydodecanoyl CoA (ECOAH5_2)
   (S)-3-Hydroxydodecanoyl-CoA <=> H2O + Trans Dodec 2 enoyl CoA  (cytosol)
   Genes: WP_091520675.1

3. Glutaredoxin reductase (GRXR), EC 1.8.4.2
   Glutaredoxin (oxidized) + 2 Reduced glutathione => Glutaredoxin (reduced) + Oxidized glutathione  (cytosol)
   Genes: WP_091524056.1

4. 3 hydroxyacyl CoA dehydrogenase  acetoacetyl CoA (HACD1_2)
   Acetoacetyl-CoA + H+ + NADH <=> NAD+ + S 3 Hydroxybutyryl CoA  (cytosol)
   Genes: WP_091523100.1

5. 3 hydroxyacyl CoA dehydratase  3 hydroxybutanoyl CoA (ECOAH1_2)
   S 3 Hydroxybutyryl CoA <=> Crotonoyl-CoA + H2O  (cytosol)
   Genes: WP_091520675.1

6. 2-hydroxyhepta-2,4-diene-1,7-dioate isomerase (HHDDI_1)
   2-Hydroxyhepta-2-4-dienedioate <=> 2-Oxohept-3-ene-1,7-dioate  (cytosol)

7. Hydroxymethylglutaryl CoA synthase (ir) (HMGCOASi), EC 2.3.3.10
   Acetoacetyl-CoA + Acetyl-CoA + H2O => CoA + H+ + Hydroxymethylglutaryl CoA  (cytosol)

8. HOPNTAL3, EC 4.1.3.39
   4-Hydroxy-2-oxopentanoate => Acetaldehyde + Pyruvate  (cytosol)

9. NADH oxidase (NOX), EC 1.6.3.3
   H+ + NADH + O2 => Hydrogen peroxide + NAD+  (cytosol)
   Genes: WP_091520456.1 and WP_091520458.1

10. Phosphoglycerate kinase (PGK_1)
   3-Phospho-D-glyceroyl phosphate + ADP <=> 3-Phospho-D-glycerate + ATP  (cytosol)
   Genes: WP_091518899.1

11. Phosphonate hydrogenase (periplasm) (PPTHpp)
   H2O + Phosphonate => H2 + Phosphate  (periplasm)

12. Succinyldiaminopimelate transaminase (SDPTAi), EC 2.6.1.17
   L-Glutamate + N-Succinyl-2-L-amino-6-oxoheptanedioate => 2-Oxoglutarate + N-Succinyl-LL-2,6-diaminoheptanedioate  (cytosol)
   Genes: WP_091517460.1

13. Xylose isomerase (XYLI2i), EC 5.3.1.5
   D-Fructose => D-Glucose  (cytosol)
   Genes: WP_091521174.1

14. Biomass reaction (Growth)
   0.000215957 10-Formyltetrahydrofolate + 0.497466 L-Alanine + 0.000215957 S-Adenosyl-L-methionine + 0.286451 L-Arginine + 0.233442 L-Asparagine + 0.233442 L-Aspartate + 52.4155 ATP + 0.00504062 Calcium + 0.00504062 Chloride + 0.000557809 CoA + 9.68419e-05 Co2+ + 0.129292 CTP + 0.000686609 Cu2+ + 0.0886878 L-Cysteine + 0.0253397 DATP + 0.0261638 DCTP + 0.0261638 DGTP + 0.0253397 DTTP + 0.000215957 FAD + 0.00650293 Fe2+ + 0.00756142 Fe3+ + 0.254849 L-Glutamine + 0.254849 L-Glutamate + 0.59329 Glycine + 0.208303 GTP + 47.0666 H2O + 0.0917461 L-Histidine + 0.281354 L-Isoleucine + 0.189029 Potassium + 0.436303 L-Leucine + 0.332324 L-Lysine + 0.148832 L-Methionine + 0.00840103 Magnesium + 0.000215957 5,10-Methylenetetrahydrofolate + 0.000669178 Mn2+ + 9.68419e-05 Menaquinol 8 + 0.00177318 NAD+ + 0.000432883 NADP+ + 0.179414 L-Phenylalanine + 0.214074 L-Proline + 0.000215957 Pyridoxal 5'-phosphate + 0.000215957 Riboflavin + 0.208977 L-Serine + 0.004201 Sulfate + 0.000215957 5,6,7,8-Tetrahydrofolate + 0.000215957 Thiamine diphosphate + 0.245675 L-Threonine + 0.0550478 L-Tryptophan + 0.133541 L-Tyrosine + 0.0968419 Undecaprenyl-diphospho-N-acetylmuramoyl-(N-acetylglucosamine)-L-ala-D-glu-meso-2,6-diaminopimeloyl-D-ala-D-ala + 0.139553 UTP + 0.409798 L-Valine + 0.000330231 Zinc => 52.2462 ADP + 52.2462 H+ + 52.242 Phosphate + 0.749462 Diphosphate  (cytosol)